Pathway: Proteasome - Wallemia ichthyophaga
KEGG pathway wic03050
Organism: Wallemia ichthyophaga (Eukaryotes > Fungi > Basidiomycetes > Wallemiomycetes)
Derived from the reference map by orthology, which does not show that the pathway is active here.
Class: Genetic Information Processing > Folding, sorting and degradation

Genes:
- J056_004819: putative 26S proteasome non-ATPase regulatory subunit 3 [K03033]
- J056_004588: 26S proteasome regulatory subunit rpn5 [K03035]
- J056_003428: putative 26S proteasome regulatory subunit rpn6 [K03036]
- J056_004852: 26S proteasome non-ATPase regulatory subunit 6 [K03037]
- J056_001205: 26S proteasome regulatory subunit rpn-8 [K03038]
- J056_001965: putative 26S proteasome regulatory subunit rpn9 [K03039]
- J056_003634: 26S proteasome non-ATPase regulatory subunit 14 [K03030]
- J056_000771: 26S proteasome non-ATPase regulatory subunit 8 [K03031]
- J056_002436: 26S proteasome complex subunit SEM1 [K10881]
- J056_003481: 26S proteasome non-ATPase regulatory subunit 4 [K03029]
- J056_002206: 26S proteasome regulatory subunit rpn-1 [K03028]
- J056_000651: 26S proteasome non-ATPase regulatory subunit 1 [K03032]
- J056_003414: Proteasomal ubiquitin receptor ADRM1-like protein [K06691]
- J056_001812: 26S protease regulatory subunit 7-like protein [K03061]
- J056_003189: 26S protease regulatory subunit 4 [K03062]
- J056_003194: 26S protease regulatory subunit 8 [K03066]
- J056_000716: putative 26S protease subunit rpt4 [K03064]
- J056_001427: 26S protease regulatory subunit 6A [K03065]
- J056_004528: 26S protease regulatory subunit 6B [K03063]
- J056_004321: Proteasome activator complex subunit 4 [K06699]
- J056_001551: Proteasome subunit alpha type-6 [K02730; EC 3.4.25.1]
- J056_000256: putative proteasome subunit alpha type-2 [K02726; EC 3.4.25.1]
- J056_004629: Proteasome subunit alpha type-4-1 [K02728; EC 3.4.25.1]
- J056_004487: Proteasome subunit alpha type-7 [K02731; EC 3.4.25.1]
- J056_002785: putative proteasome subunit alpha type-5 [K02729; EC 3.4.25.1]
- J056_002503: Proteasome subunit alpha type-1 [K02725; EC 3.4.25.1]
- J056_004516: Proteasome subunit alpha type-3 [K02727; EC 3.4.25.1]
- J056_000772: Proteasome subunit beta type-6 [K02738; EC 3.4.25.1]
- J056_003925: Proteasome subunit beta type-3 [K02735; EC 3.4.25.1]
- J056_000081: Proteasome component PRE2 [K02737; EC 3.4.25.1]
- J056_003131: Proteasome component C5 [K02732; EC 3.4.25.1]
- J056_002373: putative proteasome subunit beta type-4 [K02736; EC 3.4.25.1]
- J056_000270: hypothetical protein [K11599]
